EMBL GEMs Sphingobacterium thalpophilum DSM 11723: Murein Biosynthesis
Organism: Sphingobacterium thalpophilum DSM 11723
12 reactions and 7 genes.
The model file names no subsystems; reactions are grouped by the subsystem or pathway that their identifiers have in BiGG, VMH, KEGG or MetaCyc, so a group may be only a fragment of its pathway.

reaction | equation | compartment | EC | gene rule | PMID
Murein D,D-carboxypeptidase (murein5p3p) (periplasm) | H2O + Two linked disacharide pentapeptide and tripeptide murein units (uncrosslinked, middle of chain) → D-Alanine + Two linked disacharide tetrapeptide and tripeptide murein units (uncrosslinked, middle of chain) | periplasm | 3.4.16.4 | WP_028071310.1 or dacB | -
Murein L,D-carboxypeptidase (murein4p3p) (periplasm) | H2O + Two linked disacharide tetrapeptide and tripeptide murein units (uncrosslinked, middle of chain) → D-Alanine + Two linked disacharide tripeptide murein units (uncrosslinked, middle of chain) | periplasm | 3.4.17.13 | - | -
Murein polymerizing transglycosylase | 2 Undecaprenyl-diphospho-N-acetylmuramoyl-(N-acetylglucosamine)-L-ala-D-glu-meso-2,6-diaminopimeloyl-D-ala-D-ala [cytosol] → 2 H+ [cytosol] + 2 Undecaprenyl diphosphate [cytosol] + Two linked disacharide pentapeptide murein units (uncrosslinked, middle of chain) [periplasm] | several | - | FGL37_RS12830 or FGL37_RS10465 or FGL37_RS24270 | -
Murein crosslinking transpeptidase 1A:(A2pm->D-ala) (periplasm) | Two linked disacharide pentapeptide murein units (uncrosslinked, middle of chain) → D-Alanine + Two disacharide linked murein units, pentapeptide crosslinked tetrapeptide (A2pm->D-ala) (middle of chain) | periplasm | - | mrdA or FGL37_RS10465 | -
Murein D,D-carboxypeptidase (murein5px4p) (periplasm) | H2O + Two disacharide linked murein units, pentapeptide crosslinked tetrapeptide (A2pm->D-ala) (middle of chain) → D-Alanine + Two disacharide linked murein units, tetrapeptide corsslinked tetrapeptide (A2pm->D-ala) (middle of chain) | periplasm | 3.4.16.4 | WP_028071310.1 or dacB | -
Murein crosslinking transpeptidase 1B:(A2pm->A2pm) (periplasm) | Two linked disacharide pentapeptide murein units (uncrosslinked, middle of chain) → D-Alanyl-D-alanine + Two disacharide linked murein units, pentapeptide corsslinked tripeptide (A2pm->A2pm) (middle of chain) | periplasm | - | mrdA or FGL37_RS10465 | -
Murein D,D-carboxypeptidase (murein5p5p) (periplasm) | H2O + Two linked disacharide pentapeptide murein units (uncrosslinked, middle of chain) → D-Alanine + Two linked disacharide pentapeptide and tetrapeptide murein units (uncrosslinked, middle of chain) | periplasm | 3.4.16.4 | WP_028071310.1 or dacB | -
Murein D,D-carboxypeptidase (murein5p4p) (periplasm) | H2O + Two linked disacharide pentapeptide and tetrapeptide murein units (uncrosslinked, middle of chain) → D-Alanine + Two linked disacharide tetrapeptide murein units (uncrosslinked, middle of chain) | periplasm | 3.4.16.4 | WP_028071310.1 or dacB | -
Murein L,D-carboxypeptidase (murein4p4p) (periplasm) | H2O + Two linked disacharide tetrapeptide murein units (uncrosslinked, middle of chain) → D-Alanine + Two linked disacharide tetrapeptide and tripeptide murein units (uncrosslinked, middle of chain) | periplasm | 3.4.17.13 | - | -
Murein polymerizing transglycosylase 2 (three linked units) | Undecaprenyl-diphospho-N-acetylmuramoyl-(N-acetylglucosamine)-L-ala-D-glu-meso-2,6-diaminopimeloyl-D-ala-D-ala [cytosol] + Two linked disacharide pentapeptide murein units (uncrosslinked, middle of chain) [periplasm] → H+ [cytosol] + Undecaprenyl diphosphate [cytosol] + Three linked disacharide pentapeptide murein units (uncrosslinked, middle of chain) [periplasm] | several | - | FGL37_RS10465 or FGL37_RS09345 | -
Murein crosslinking transpeptidase 1A:(A2pm->D-ala) (periplasm) | Three linked disacharide pentapeptide murein units (uncrosslinked, middle of chain) → 2 D-Alanine + Three disacharide linked murein units (pentapeptide crosslinked tetrapeptide (A2pm->D-ala) tetrapeptide corsslinked tetrapeptide (A2pm->D-ala)) (middle of chain) | periplasm | - | mrdA or FGL37_RS10465 | -
Murein D,D-carboxypeptidase (murein5px4px4p) (periplasm) | H2O + Three disacharide linked murein units (pentapeptide crosslinked tetrapeptide (A2pm->D-ala) tetrapeptide corsslinked tetrapeptide (A2pm->D-ala)) (middle of chain) → D-Alanine + Three disacharide linked murein units (tetrapeptide crosslinked tetrapeptide (A2pm->D-ala) & tetrapeptide corsslinked tetrapeptide (A2pm->D-ala)) (middle of chain) | periplasm | 3.4.16.4 | WP_028071310.1 or dacB | -

Genes: mrdA, FGL37_RS10465, WP_028071310.1, dacB, FGL37_RS12830, FGL37_RS24270, FGL37_RS09345